Organism: Candidatus Scalindua japonica. Proteins placed by automatic annotation (unreviewed entries).

Sub-pathway: IMP from hypoxanthine
Step 1 of 1: hypoxanthine phosphoribosyltransferase (EC 2.4.2.8). Genes: SCALIN_C03_0040 (A0A286TU41)
  IMP + diphosphate = hypoxanthine + 5-phospho-alpha-D-ribose 1-diphosphate [RHEA:17973]
  GMP + diphosphate = guanine + 5-phospho-alpha-D-ribose 1-diphosphate [RHEA:25424]

Pathway: IMP biosynthesis via salvage pathway (purine metabolism) in Candidatus Scalindua japonica.
